# Chromatin organisation > nucleosome remodeling > ETL1 chromatin remodeling complex

Organism: Triticum aestivum
Source: MapMan bin assignment (PLAZA 5.0)

Chromatin organisation > nucleosome remodeling > ETL1 chromatin remodeling complex > ATPase component Etl1 (3):
LOC123046295 LOC123054158 LOC123190048

Identifier: 12.4.6
Parent bin: Chromatin organisation > nucleosome remodeling
Child terms with annotated genes: Chromatin organisation > nucleosome remodeling > ETL1 chromatin remodeling complex > ATPase component Etl1 (3)
